UDP-alpha-D-glucuronate biosynthesis in Marispirochaeta aestuarii

Class: Nucleotide-sugar biosynthesis. Proteins placed by automatic annotation (unreviewed entries).

Sub-pathway: UDP-alpha-D-glucuronate from UDP-alpha-D-glucose
Step 1 of 1: UDP-glucose 6-dehydrogenase (EC 1.1.1.22). Genes: B4O97_11785 (A0A1Y1RWQ3)
  UDP-alpha-D-glucose + 2 NAD(+) + H2O = UDP-alpha-D-glucuronate + 2 NADH + 3 H(+) [RHEA:23596]
